DTTP biosynthesis in Gracilibacillus ureilyticus

Class: Pyrimidine metabolism. Proteins placed by automatic annotation (unreviewed entries).

Member: thymidylate synthase (EC 2.1.1.45). Genes: thyA (SAMN04487944_101295, A0A1H9LLZ1)
  dUMP + (6R)-5,10-methylene-5,6,7,8-tetrahydrofolate = 7,8-dihydrofolate + dTMP [RHEA:12104]
